A KEGG organism pathway
Organism: Streptomyces alboflavus (Prokaryotes > Bacteria > Actinomycetota > Streptomyces)
The steps and any description are KEGG's general ones. This genome's genes are matched to them by orthology.

Reactions:
- L-Methionine => S-Adenosyl-L-methionine. Orthophosphate + Diphosphate + S-Adenosyl-L-methionine <=> ATP + L-Methionine + H2O (R00177, EC 2.5.1.6). Catalysed by S-adenosylmethionine synthetase: metK (SMD44_01511), metK (SMD44_06015).
- cis-beta-D-Glucosyl-2-hydroxycinnamate => cis-2-Hydroxycinnamate. cis-beta-D-Glucosyl-2-hydroxycinnamate + H2O <=> cis-2-Hydroxycinnamate + D-Glucose (R04998, EC 3.2.1.21). Catalysed by beta-glucosidase: bglX (SMD44_07561); beta-glucosidase: bglB (SMD44_00573), SMD44_02818, bglB (SMD44_03098).

Name of this pathway: Biosynthesis of various plant secondary metabolites - Streptomyces alboflavus
KEGG pathway salf00999
Class: Metabolism > Biosynthesis of other secondary metabolites
